Path2Models BMID000000141553: Styrene degradation
Organism: Thioalkalivibrio sp. (strain K90mix)
7 reactions and 5 genes.
The model assigns no subsystems; reactions are grouped by the KEGG pathway of their KEGG reaction, so a group may be only a fragment of its pathway. Arrows are two-way because the pipeline did not curate directions.

- 2 H2O + phenylacetonitrile <-> NH4(+) + phenylacetate in the intracellular. phenylacetonitrile aminohydrolase (EC 3.5.5.1), encoded by TK90_1987.
- H(+) + 2 H2O + acrylonitrile <-> H(+) + acrylate + NH4(+) in the intracellular. Acrylonitrile aminohydrolase (EC 3.5.5.1, 3.5.5.5, 3.5.5.7), no gene assigned.
- H2O + acrylamide <-> acrylate + NH4(+) in the intracellular. R05551 (EC 3.5.1.4, 3.5.1.49), encoded by MetaCyc_GH8D_1408_MONOMER or MetaCyc_GH8D_334_MONOMER.
- 4-maleylacetoacetate <-> 4-fumarylacetoacetate(2-) in the intracellular. 4-Maleylacetoacetate cis-trans-isomerase (EC 5.2.1.2), encoded by MetaCyc_GH8D_2268_MONOMER.
- H2O + 4-fumarylacetoacetate(2-) <-> H(+) + acetoacetate + fumarate(2-) in the intracellular. 4-fumarylacetoacetate fumarylhydrolase (EC 3.7.1.2), encoded by MetaCyc_GH8D_1715_MONOMER.
- H(+) + 4-maleylacetoacetate <-> homogentisate + dioxygen in the intracellular. Homogentisate:oxygen 1,2-oxidoreductase (decyclizing) (EC 1.13.11.5), no gene assigned.
- H2O + acrylonitrile <-> acrylamide in the intracellular. acrylamide hydro-lyase (EC 4.2.1.66, 4.2.1.84), no gene assigned.

Genes: TK90_1987, MetaCyc_GH8D_1715_MONOMER, MetaCyc_GH8D_2268_MONOMER, MetaCyc_GH8D_1408_MONOMER, MetaCyc_GH8D_334_MONOMER